CDP-diacylglycerol biosynthesis in Diaphorina citri

Class: Phospholipid metabolism. Proteins placed by automatic annotation (unreviewed entries).

Sub-pathway: CDP-diacylglycerol from sn-glycerol 3-phosphate
Step 3 of 3: phosphatidate cytidylyltransferase (EC 2.7.7.41). Genes: LOC103519330 (A0A1S3DJ07), LOC103520043 (A0A1S4ENY5), LOC108254527 (A0A1S4ES32), LOC108254550 (A0A1S4ESP8), LOC103524323 (A0A3Q0JLE9), LOC113473920 (A0A3Q0JPN3)
  a 1,2-diacyl-sn-glycero-3-phosphate + CTP + H(+) = a CDP-1,2-diacyl-sn-glycerol + diphosphate [RHEA:16229]
